# Carbohydrate metabolism > starch metabolism > degradation

Organism: Salvia bowleyana
Source: MapMan bin assignment (PLAZA 5.0)

Carbohydrate metabolism > starch metabolism > degradation > phosphorylation (2):
- SalBow2G1604
- SalBow6G1240

Carbohydrate metabolism > starch metabolism > degradation > dephosphorylation (3):
SalBow4G3094, SalBow1G1924, SalBow3G4330

Carbohydrate metabolism > starch metabolism > degradation > hydrolysis and phosphorolysis (17):
SalBow1G3567, SalBow1G7705, SalBow2G1245, SalBow2G2210, SalBow2G2518, SalBow2G3062, SalBow2G3285, SalBow4G3289, SalBow5G0625, SalBow5G1198, SalBow5G2195, SalBow5G3003, SalBow7G1781, SalBow7G2792, SalBow7G3558, SalBow7G3884, SalBow8G1360

Carbohydrate metabolism > starch metabolism > degradation > sugar translocation (4):
SalBow6G3313, SalBow7G2700, SalBow3G4312, SalBow5G2888

Carbohydrate metabolism > starch metabolism > degradation > maltose metabolism (3):
- SalBow8G1615
- SalBow1G2268
- SalBow2G1396

Identifier: 3.2.3
Parent bin: Carbohydrate metabolism > starch metabolism
Child terms with annotated genes: Carbohydrate metabolism > starch metabolism > degradation > phosphorylation (2); Carbohydrate metabolism > starch metabolism > degradation > dephosphorylation (3); Carbohydrate metabolism > starch metabolism > degradation > hydrolysis and phosphorolysis (17); Carbohydrate metabolism > starch metabolism > degradation > sugar translocation (4); Carbohydrate metabolism > starch metabolism > degradation > maltose metabolism (3)
